A KEGG organism pathway
Organism: Aeromonas mytilicola subsp. aquatica (Prokaryotes > Bacteria > other Gammaproteobacteria > Aeromonas)
Genes are placed on KEGG's reference pathway by orthology. The organism may not use every step.
Only part of this genome's gene assignments is listed here.

[Interactions and regulation (reference wiring, genes placed by orthology)]
  moaD binds moeB.
  moaD activates moaE.
  tusB activates tusC.
  ACFWHB_13915 [tusA] activates tusD.
  tusD activates tusC.

[Genes]
  mnmA (ACFWHB_06465): tRNA-uridine 2-sulfurtransferase [K00566; EC 2.8.1.13]
  thiI (ACFWHB_13785): tRNA uracil 4-sulfurtransferase [K03151; EC 2.8.1.4]
  thiS (ACFWHB_01795): sulfur carrier protein [K03154]
  moaE (ACFWHB_14295): molybdopterin synthase catalytic subunit [K03635; EC 2.8.1.12]
  moaD (ACFWHB_14300): sulfur-carrier protein [K03636]
  moaC (ACFWHB_14305): cyclic pyranopterin monophosphate synthase [K03637; EC 4.6.1.17]
  moaB (ACFWHB_14310): molybdopterin adenylyltransferase [K03638; EC 2.7.7.75]
  moaA (ACFWHB_14350): GTP 3',8-cyclase [K03639; EC 4.1.99.22]
  mog (ACFWHB_16670): molybdopterin adenylyltransferase [K03831; EC 2.7.7.75]
  ACFWHB_13915: sulfurtransferase TusA family protein [K04085; EC 2.8.1.-]
  tusD (ACFWHB_19930): tRNA 2-thiouridine synthesizing protein D [K07235; EC 2.8.1.-]
  tusC (ACFWHB_19925): tRNA 2-thiouridine synthesizing protein C [K07236]
  tusB (ACFWHB_19920): tRNA 2-thiouridine synthesizing protein B [K07237]
  moeB (ACFWHB_14260): molybdopterin-synthase adenylyltransferase [K21029; EC 2.7.7.80]

The pathway described above: Sulfur relay system - Aeromonas mytilicola subsp. aquatica
KEGG pathway amyq04122
Class: Genetic Information Processing > Folding, sorting and degradation
